EMBL GEMs Mycobacterium celeriflavum DSM 46765: Pentose phosphate pathway
Organism: Mycobacterium celeriflavum DSM 46765
9 reactions and 9 genes.
The model file names no subsystems; reactions are grouped by the subsystem or pathway that their identifiers have in BiGG, VMH, KEGG or MetaCyc, so a group may be only a fragment of its pathway.

reaction | equation | compartment | EC | gene rule | PMID
Sedoheptulose 1,7-bisphosphate D-glyceraldehyde-3-phosphate-lyase | Sedoheptulose 1,7-bisphosphate <-> Dihydroxyacetone phosphate + D-Erythrose 4-phosphate | cytosol | 4.1.2.13 | WP_067217007.1 | -
Transaldolase | Glyceraldehyde 3-phosphate + Sedoheptulose 7-phosphate <-> D-Erythrose 4-phosphate + D-Fructose 6-phosphate | cytosol | 2.2.1.2 | WP_083001572.1 | -
Transketolase | D-Erythrose 4-phosphate + D-Xylulose 5-phosphate <-> D-Fructose 6-phosphate + Glyceraldehyde 3-phosphate | cytosol | 2.2.1.1 | WP_083001574.1 | -
Transketolase | Alpha-D-Ribose 5-phosphate + D-Xylulose 5-phosphate <-> Glyceraldehyde 3-phosphate + Sedoheptulose 7-phosphate | cytosol | 2.2.1.1 | WP_083001574.1 | -
Glucose 6-phosphate dehydrogenase | D-Glucose 6-phosphate + NADP+ <-> 6-phospho-D-glucono-1,5-lactone + H+ + NADPH | cytosol | 1.1.1.49 | WP_083001570.1 | -
6-phosphogluconolactonase | 6-phospho-D-glucono-1,5-lactone + H2O -> 6-Phospho-D-gluconate + H+ | cytosol | 3.1.1.31 | WP_083001568.1 | -
Phosphogluconate dehydrogenase | 6-Phospho-D-gluconate + NADP+ -> CO2 + NADPH + D-Ribulose 5-phosphate | cytosol | 1.1.1.44 | WP_083000100.1 or WP_083002572.1 | -
Ribulose 5-phosphate 3-epimerase | D-Ribulose 5-phosphate <-> D-Xylulose 5-phosphate | cytosol | 5.1.3.1 | WP_067223906.1 | -
Ribose-5-phosphate isomerase | Alpha-D-Ribose 5-phosphate <-> D-Ribulose 5-phosphate | cytosol | 5.3.1.6 | WP_083001409.1 | -

Genes: WP_067217007.1, WP_083001570.1, WP_083000100.1, WP_083002572.1, WP_083001568.1, WP_067223906.1, WP_083001409.1, WP_083001572.1, WP_083001574.1